# Plant hormone signal transduction - Brassica napus (rape) (part 2 of 3)
KEGG pathway bna04075
Organism: Brassica napus (rape) (Eukaryotes > Plants > Eudicots > Mustard family)
The steps and any description are KEGG's general ones. This genome's genes are matched to them by orthology.

Genes
106365401: probable indole-3-pyruvate monooxygenase YUCCA3 [K11816; EC 1.14.13.168]
106365409: LOW QUALITY PROTEIN: probable indole-3-pyruvate monooxygenase YUCCA9 [K11816; EC 1.14.13.168]
106365896: indole-3-pyruvate monooxygenase YUCCA6-like isoform X1 [K11816; EC 1.14.13.168]
106370091: probable indole-3-pyruvate monooxygenase YUCCA9 [K11816; EC 1.14.13.168]
106371275: probable indole-3-pyruvate monooxygenase YUCCA1 [K11816; EC 1.14.13.168]
106372416: probable indole-3-pyruvate monooxygenase YUCCA4 isoform X2 [K11816; EC 1.14.13.168]
106372559: probable indole-3-pyruvate monooxygenase YUCCA8 [K11816; EC 1.14.13.168]
106374221: probable indole-3-pyruvate monooxygenase YUCCA1 [K11816; EC 1.14.13.168]
106375177: probable indole-3-pyruvate monooxygenase YUCCA11 [K11816; EC 1.14.13.168]
106375577: probable indole-3-pyruvate monooxygenase YUCCA8 [K11816; EC 1.14.13.168]
106379806: probable indole-3-pyruvate monooxygenase YUCCA10 [K11816; EC 1.14.13.168]
106383033: probable indole-3-pyruvate monooxygenase YUCCA4 [K11816; EC 1.14.13.168]
106386407: probable indole-3-pyruvate monooxygenase YUCCA1 [K11816; EC 1.14.13.168]
106395116: probable indole-3-pyruvate monooxygenase YUCCA4 [K11816; EC 1.14.13.168]
106399583: probable indole-3-pyruvate monooxygenase YUCCA9 [K11816; EC 1.14.13.168]
106399876: probable indole-3-pyruvate monooxygenase YUCCA3 [K11816; EC 1.14.13.168]
106403755: indole-3-pyruvate monooxygenase YUCCA6-like [K11816; EC 1.14.13.168]
106405007: probable indole-3-pyruvate monooxygenase YUCCA3 [K11816; EC 1.14.13.168]
106406214: probable indole-3-pyruvate monooxygenase YUCCA9 [K11816; EC 1.14.13.168]
106407352: indole-3-pyruvate monooxygenase YUCCA6 isoform X1 [K11816; EC 1.14.13.168]
106409809: probable indole-3-pyruvate monooxygenase YUCCA5 [K11816; EC 1.14.13.168]
106413796: probable indole-3-pyruvate monooxygenase YUCCA8 [K11816; EC 1.14.13.168]
106433672: probable indole-3-pyruvate monooxygenase YUCCA9 [K11816; EC 1.14.13.168]
106440374: indole-3-pyruvate monooxygenase YUCCA6-like [K11816; EC 1.14.13.168]
106442956: probable indole-3-pyruvate monooxygenase YUCCA5 [K11816; EC 1.14.13.168]
106454718: probable indole-3-pyruvate monooxygenase YUCCA7 [K11816; EC 1.14.13.168]
111199934: probable indole-3-pyruvate monooxygenase YUCCA1 [K11816; EC 1.14.13.168]
111207578: indole-3-pyruvate monooxygenase YUCCA6 [K11816; EC 1.14.13.168]
106346269: transcription factor PIF3 [K12126]
106397555: transcription factor PIF3 [K12126]
106419805: transcription factor PIF3 [K12126]
125578610: transcription factor PIF3-like [K12126]
106347423: CDPK-related kinase 6-like [K13412; EC 2.7.11.1]
106347786: CDPK-related kinase 6 [K13412; EC 2.7.11.1]
106347882: calcium-dependent protein kinase 15 [K13412; EC 2.7.11.1]
106348256: LOW QUALITY PROTEIN: CDPK-related kinase 4 [K13412; EC 2.7.11.1]
106348320: calcium-dependent protein kinase 12 [K13412; EC 2.7.11.1]
106348352: calcium-dependent protein kinase 6 [K13412; EC 2.7.11.1]
106348477: CDPK-related kinase 4-like [K13412; EC 2.7.11.1]
106350517: calcium-dependent protein kinase 16 [K13412; EC 2.7.11.1]
106352784: CDPK-related kinase 1 [K13412; EC 2.7.11.1]
106353027: calcium-dependent protein kinase 2-like [K13412; EC 2.7.11.1]
106353231: calcium-dependent protein kinase 32-like [K13412; EC 2.7.11.1]
106354405: calcium-dependent protein kinase 30 [K13412; EC 2.7.11.1]
106358399: calcium-dependent protein kinase 28 isoform X2 [K13412; EC 2.7.11.1]
106358469: calcium-dependent protein kinase 28 isoform X1 [K13412; EC 2.7.11.1]
106358540: calcium-dependent protein kinase 1-like [K13412; EC 2.7.11.1]
106360758: calcium-dependent protein kinase 6 [K13412; EC 2.7.11.1]
106362920: CDPK-related kinase 2 isoform X1 [K13412; EC 2.7.11.1]
106366009: CDPK-related kinase 4 [K13412; EC 2.7.11.1]
106366044: calcium-dependent protein kinase 12-like [K13412; EC 2.7.11.1]
106366339: calcium-dependent protein kinase 28-like [K13412; EC 2.7.11.1]
106366890: calcium-dependent protein kinase 22 [K13412; EC 2.7.11.1]
106367493: CDPK-related kinase 5 isoform X1 [K13412; EC 2.7.11.1]
106367882: calcium-dependent protein kinase 8-like [K13412; EC 2.7.11.1]
106367883: calcium-dependent protein kinase 34-like [K13412; EC 2.7.11.1]
106368206: calcium-dependent protein kinase 32 [K13412; EC 2.7.11.1]
106368892: calcium-dependent protein kinase 10-like [K13412; EC 2.7.11.1]
106369077: calcium-dependent protein kinase 10 [K13412; EC 2.7.11.1]
106370437: calcium-dependent protein kinase 12-like [K13412; EC 2.7.11.1]
106370467: calcium-dependent protein kinase 34 [K13412; EC 2.7.11.1]
106371809: Calcium-dependent protein kinase 8-like [K13412; EC 2.7.11.1]
106372340: calcium-dependent protein kinase 7 [K13412; EC 2.7.11.1]
106372353: calcium-dependent protein kinase 17 [K13412; EC 2.7.11.1]
106372374: calcium-dependent protein kinase 7-like [K13412; EC 2.7.11.1]
106375257: calcium-dependent protein kinase 5 [K13412; EC 2.7.11.1]
106376326: Calcium-dependent protein kinase 3-like [K13412; EC 2.7.11.1]
106377915: calcium-dependent protein kinase 18 [K13412; EC 2.7.11.1]
106378805: CDPK-related kinase 5 [K13412; EC 2.7.11.1]
106380759: calcium-dependent protein kinase 8 [K13412; EC 2.7.11.1]
106380806: calcium-dependent protein kinase 17-like [K13412; EC 2.7.11.1]
106382700: calcium-dependent protein kinase 12-like [K13412; EC 2.7.11.1]
106382721: calcium-dependent protein kinase 12-like [K13412; EC 2.7.11.1]
106382724: calcium-dependent protein kinase 12-like [K13412; EC 2.7.11.1]
106383950: calcium-dependent protein kinase 13-like [K13412; EC 2.7.11.1]
106385922: calcium-dependent protein kinase 16 [K13412; EC 2.7.11.1]
106389077: calcium-dependent protein kinase 2-like [K13412; EC 2.7.11.1]
106389279: calcium-dependent protein kinase 9 [K13412; EC 2.7.11.1]
106389461: calcium-dependent protein kinase 6-like [K13412; EC 2.7.11.1]
106390737: calcium-dependent protein kinase 13 [K13412; EC 2.7.11.1]
106391980: CDPK-related kinase 3 [K13412; EC 2.7.11.1]
106395311: calcium-dependent protein kinase 14-like [K13412; EC 2.7.11.1]
106395394: calcium-dependent protein kinase 25 [K13412; EC 2.7.11.1]
106396348: CDPK-related kinase 2 [K13412; EC 2.7.11.1]
106396376: CDPK-related kinase 1 [K13412; EC 2.7.11.1]
106396407: calcium-dependent protein kinase 21 [K13412; EC 2.7.11.1]
106397942: calcium-dependent protein kinase 8-like [K13412; EC 2.7.11.1]
106400806: calcium-dependent protein kinase 6-like [K13412; EC 2.7.11.1]
106402782: calcium-dependent protein kinase 13-like [K13412; EC 2.7.11.1]
106404454: calcium-dependent protein kinase 30 [K13412; EC 2.7.11.1]
106404495: calcium-dependent protein kinase 12-like [K13412; EC 2.7.11.1]
106405649: CDPK-related kinase 5-like [K13412; EC 2.7.11.1]
106406419: calcium-dependent protein kinase 29 [K13412; EC 2.7.11.1]
106406480: calcium-dependent protein kinase 17-like [K13412; EC 2.7.11.1]
106408871: calcium-dependent protein kinase 12 [K13412; EC 2.7.11.1]
106409329: calcium-dependent protein kinase 20 [K13412; EC 2.7.11.1]
106410518: CDPK-related kinase 2 [K13412; EC 2.7.11.1]
106410758: calcium-dependent protein kinase 32 [K13412; EC 2.7.11.1]
106411739: calcium-dependent protein kinase 11 [K13412; EC 2.7.11.1]
106415294: calcium-dependent protein kinase 12-like [K13412; EC 2.7.11.1]
106415996: calcium-dependent protein kinase 32 [K13412; EC 2.7.11.1]
106418043: CDPK-related kinase 6-like [K13412; EC 2.7.11.1]
106418063: calcium-dependent protein kinase 24-like isoform X2 [K13412; EC 2.7.11.1]
106419405: calcium-dependent protein kinase 1 [K13412; EC 2.7.11.1]
106419410: calcium-dependent protein kinase 10 [K13412; EC 2.7.11.1]
106420035: calcium-dependent protein kinase 17 [K13412; EC 2.7.11.1]
106421560: calcium-dependent protein kinase 29 [K13412; EC 2.7.11.1]
106421950: CDPK-related kinase 6 [K13412; EC 2.7.11.1]
106423559: calcium-dependent protein kinase 4 [K13412; EC 2.7.11.1]
106423788: CDPK-related kinase 8 [K13412; EC 2.7.11.1]
106424451: calcium-dependent protein kinase 9 [K13412; EC 2.7.11.1]
106424596: calcium-dependent protein kinase 17 [K13412; EC 2.7.11.1]
106425808: calcium-dependent protein kinase 34-like [K13412; EC 2.7.11.1]
106428202: calcium-dependent protein kinase 1-like [K13412; EC 2.7.11.1]
106428448: LOW QUALITY PROTEIN: calcium-dependent protein kinase 12 [K13412; EC 2.7.11.1]
106428466: CDPK-related kinase 4 isoform X1 [K13412; EC 2.7.11.1]
106429550: calcium-dependent protein kinase 19 [K13412; EC 2.7.11.1]
106433036: CDPK-related kinase 2 isoform X1 [K13412; EC 2.7.11.1]
106433264: calcium-dependent protein kinase 26 [K13412; EC 2.7.11.1]
106434344: CDPK-related kinase 5 [K13412; EC 2.7.11.1]
106435514: calcium-dependent protein kinase 15 [K13412; EC 2.7.11.1]
106435540: calcium-dependent protein kinase 26 [K13412; EC 2.7.11.1]
106437739: calcium-dependent protein kinase 24 isoform X1 [K13412; EC 2.7.11.1]
106438002: CDPK-related kinase 1-like [K13412; EC 2.7.11.1]
106438118: calcium-dependent protein kinase 20 [K13412; EC 2.7.11.1]
106438489: calcium-dependent protein kinase 4 [K13412; EC 2.7.11.1]
106439069: CDPK-related kinase 8-like [K13412; EC 2.7.11.1]
106440086: calcium-dependent protein kinase 13 [K13412; EC 2.7.11.1]
106440632: calcium-dependent protein kinase 1 [K13412; EC 2.7.11.1]
106445216: CDPK-related kinase 7 [K13412; EC 2.7.11.1]
106445240: CDPK-related kinase 7 [K13412; EC 2.7.11.1]
106445650: calcium-dependent protein kinase 13 [K13412; EC 2.7.11.1]
106447016: calcium-dependent protein kinase 24-like [K13412; EC 2.7.11.1]
106447785: calcium-dependent protein kinase 16-like [K13412; EC 2.7.11.1]
106448080: calcium-dependent protein kinase 24-like isoform X1 [K13412; EC 2.7.11.1]
106448334: calcium-dependent protein kinase 13-like [K13412; EC 2.7.11.1]
106450228: calcium-dependent protein kinase 25-like [K13412; EC 2.7.11.1]
106450306: calcium-dependent protein kinase 14-like [K13412; EC 2.7.11.1]
106450679: CDPK-related kinase 1 [K13412; EC 2.7.11.1]
106451397: calcium-dependent protein kinase 21-like [K13412; EC 2.7.11.1]
106451906: CDPK-related kinase 2 [K13412; EC 2.7.11.1]
106452615: calcium-dependent protein kinase 2 [K13412; EC 2.7.11.1]
106452699: calcium-dependent protein kinase 2-like [K13412; EC 2.7.11.1]
106453240: CDPK-related kinase 3 [K13412; EC 2.7.11.1]
106454505: calcium-dependent protein kinase 14 [K13412; EC 2.7.11.1]
106454876: calcium-dependent protein kinase 24-like isoform X1 [K13412; EC 2.7.11.1]
106455014: calcium-dependent protein kinase 16-like [K13412; EC 2.7.11.1]
111198124: calcium-dependent protein kinase 3-like [K13412; EC 2.7.11.1]
111203655: calcium-dependent protein kinase 10 [K13412; EC 2.7.11.1]
111204613: calcium-dependent protein kinase 34 [K13412; EC 2.7.11.1]
111205473: calcium-dependent protein kinase 24-like isoform X1 [K13412; EC 2.7.11.1]
111207398: calcium-dependent protein kinase 18-like [K13412; EC 2.7.11.1]
111207849: calcium-dependent protein kinase 12 [K13412; EC 2.7.11.1]
111207874: calcium-dependent protein kinase 5-like [K13412; EC 2.7.11.1]
125575688: calcium-dependent protein kinase 12-like [K13412; EC 2.7.11.1]
125576372: calcium-dependent protein kinase 29-like [K13412; EC 2.7.11.1]
125578472: calcium-dependent protein kinase 3-like [K13412; EC 2.7.11.1]
125582014: calcium-dependent protein kinase 12-like [K13412; EC 2.7.11.1]
125584067: calcium-dependent protein kinase 17-like [K13412; EC 2.7.11.1]
125585016: calcium-dependent protein kinase 14 [K13412; EC 2.7.11.1]
125590055: calcium-dependent protein kinase 3 [K13412; EC 2.7.11.1]
125592830: calcium-dependent protein kinase 22-like [K13412; EC 2.7.11.1]
125593312: calcium-dependent protein kinase 12-like [K13412; EC 2.7.11.1]
125594020: calcium-dependent protein kinase 12-like [K13412; EC 2.7.11.1]
125594022: calcium-dependent protein kinase 12-like [K13412; EC 2.7.11.1]
125596923: calcium-dependent protein kinase 10-like [K13412; EC 2.7.11.1]
125597788: calcium-dependent protein kinase 12-like [K13412; EC 2.7.11.1]
125604358: CDPK-related kinase 2-like [K13412; EC 2.7.11.1]
125608364: calcium-dependent protein kinase 5 [K13412; EC 2.7.11.1]
106360489: mitogen-activated protein kinase kinase 4-like [K13413; EC 2.7.12.2]
106374862: mitogen-activated protein kinase kinase 5 [K13413; EC 2.7.12.2]
106379245: mitogen-activated protein kinase kinase 5 [K13413; EC 2.7.12.2]
106389366: mitogen-activated protein kinase kinase 5-like [K13413; EC 2.7.12.2]
106389371: LOW QUALITY PROTEIN: mitogen-activated protein kinase kinase 5 [K13413; EC 2.7.12.2]
106427499: mitogen-activated protein kinase kinase 4-like [K13413; EC 2.7.12.2]
106430580: mitogen-activated protein kinase kinase 4 [K13413; EC 2.7.12.2]
106439662: mitogen-activated protein kinase kinase 5 [K13413; EC 2.7.12.2]
106439664: mitogen-activated protein kinase kinase 5-like [K13413; EC 2.7.12.2]
106451643: mitogen-activated protein kinase kinase 4 [K13413; EC 2.7.12.2]
125602519: mitogen-activated protein kinase kinase 4-like [K13413; EC 2.7.12.2]
106349513: protein BRASSINOSTEROID INSENSITIVE 1 precursor [K13415; EC 2.7.10.1, 2.7.11.1]
106351012: protein BRASSINOSTEROID INSENSITIVE 1-like [K13415; EC 2.7.10.1, 2.7.11.1]
106361506: protein BRASSINOSTEROID INSENSITIVE 1-like [K13415; EC 2.7.10.1, 2.7.11.1]
106381986: protein BRASSINOSTEROID INSENSITIVE 1-like [K13415; EC 2.7.10.1, 2.7.11.1]
106410294: protein BRASSINOSTEROID INSENSITIVE 1 [K13415; EC 2.7.10.1, 2.7.11.1]
106439014: protein BRASSINOSTEROID INSENSITIVE 1-like [K13415; EC 2.7.10.1, 2.7.11.1]
106361098: BRASSINOSTEROID INSENSITIVE 1-associated receptor kinase 1 [K13416; EC 2.7.10.1, 2.7.11.1]
106368734: BRASSINOSTEROID INSENSITIVE 1-associated receptor kinase 1 [K13416; EC 2.7.10.1, 2.7.11.1]
106376693: BRASSINOSTEROID INSENSITIVE 1-associated receptor kinase 1 isoform X1 [K13416; EC 2.7.10.1, 2.7.11.1]
106405819: BRASSINOSTEROID INSENSITIVE 1-associated receptor kinase 1-like [K13416; EC 2.7.10.1, 2.7.11.1]
106410693: somatic embryogenesis receptor kinase 4 isoform X1 [K13416; EC 2.7.10.1, 2.7.11.1]
106411181: BRASSINOSTEROID INSENSITIVE 1-associated receptor kinase 1 [K13416; EC 2.7.10.1, 2.7.11.1]
106438526: BRASSINOSTEROID INSENSITIVE 1-associated receptor kinase 1 [K13416; EC 2.7.10.1, 2.7.11.1]
106439751: somatic embryogenesis receptor kinase 4-like isoform X1 [K13416; EC 2.7.10.1, 2.7.11.1]
106446535: somatic embryogenesis receptor kinase 4-like [K13416; EC 2.7.10.1, 2.7.11.1]
106353718: transcription factor MYC2-like [K13422]
106366842: transcription factor bHLH28-like [K13422]
106366845: transcription factor MYC3 [K13422]
106410445: transcription factor MYC3 [K13422]
106428740: transcription factor MYC2-like [K13422]
106436996: transcription factor MYC2-like [K13422]
106446150: transcription factor bHLH28-like [K13422]
106446156: transcription factor MYC3-like [K13422]
125608908: transcription factor MYC2 [K13422]
106351137: pathogenesis-related leaf protein 6-like [K13449]
106351138: pathogenesis-related leaf protein 6-like [K13449]
106379708: pathogenesis-related protein 1 [K13449]
106386288: pathogenesis-related protein 1-like [K13449]
106413785: LOW QUALITY PROTEIN: pathogenesis-related protein 1 [K13449]
106424437: pathogenesis-related protein 1 [K13449]
106444787: pathogenesis-related protein 1-like [K13449]
125591663: pathogenesis-related protein 1-like [K13449]
106391564: coronatine-insensitive protein 1 [K13463]
106391565: coronatine-insensitive protein 1 [K13463]
106396469: coronatine-insensitive protein 1 [K13463]
106438059: coronatine-insensitive protein 1 [K13463]
106438060: coronatine-insensitive protein 1 [K13463]
106447450: coronatine-insensitive protein 1 [K13463]
106447451: coronatine-insensitive protein 1 [K13463]
106450820: coronatine-insensitive protein 1 [K13463]
106353800: protein TIFY 7 [K13464]
106358572: protein TIFY 11A [K13464]
106361961: protein TIFY 10A-like [K13464]
106369086: protein TIFY 10A [K13464]
106376408: protein TIFY 3B-like [K13464]
106376719: protein TIFY 11B [K13464]
106387620: protein TIFY 11A [K13464]
106395195: protein TIFY 7 [K13464]
106397247: protein TIFY 10A [K13464]
106431861: protein TIFY 10A [K13464]
106431919: protein TIFY 9 isoform X1 [K13464]
106452030: protein TIFY 6B-like [K13464]
111205530: protein TIFY 10A [K13464]
125608992: protein TIFY 6B-like [K13464]
106347489: auxin influx carrier (AUX1 LAX family) [K13946]
106353473: auxin influx carrier (AUX1 LAX family) [K13946]
106368803: auxin influx carrier (AUX1 LAX family) [K13946]
106368944: auxin influx carrier (AUX1 LAX family) [K13946]
106389509: auxin influx carrier (AUX1 LAX family) [K13946]
106397258: auxin influx carrier (AUX1 LAX family) [K13946]
106397731: auxin influx carrier (AUX1 LAX family) [K13946]
106406649: auxin influx carrier (AUX1 LAX family) [K13946]
106415548: auxin influx carrier (AUX1 LAX family) [K13946]
106420717: auxin influx carrier (AUX1 LAX family) [K13946]
106427771: auxin influx carrier (AUX1 LAX family) [K13946]
106429352: auxin influx carrier (AUX1 LAX family) [K13946]
106429411: auxin influx carrier (AUX1 LAX family) [K13946]
106435878: auxin influx carrier (AUX1 LAX family) [K13946]
106438053: auxin influx carrier (AUX1 LAX family) [K13946]
106447659: auxin influx carrier (AUX1 LAX family) [K13946]
111216263: auxin influx carrier (AUX1 LAX family) [K13946]
125596100: auxin influx carrier (AUX1 LAX family) [K13946]
125604156: auxin influx carrier (AUX1 LAX family) [K13946]
125606839: auxin influx carrier (AUX1 LAX family) [K13946]
106346343: transcription factor TGA9-like isoform X1 [K14431]
106347995: transcription factor TGA1 isoform X2 [K14431]
106351867: transcription factor TGA6 isoform X1 [K14431]
106353081: transcription factor TGA6 [K14431]
106353450: transcription factor TGA7-like isoform X1 [K14431]
106353466: transcription factor TGA7-like isoform X1 [K14431]
106354030: transcription factor PERIANTHIA [K14431]
106354586: transcription factor TGA7-like [K14431]
106377038: transcription factor TGA9 isoform X1 [K14431]
106382882: transcription factor TGA1-like [K14431]
106382900: transcription factor TGA1 [K14431]
106383049: transcription factor TGA4 isoform X1 [K14431]
106397420: transcription factor TGA5 [K14431]
106400213: transcription factor TGA7 [K14431]
106400758: transcription factor TGA6 [K14431]
106401946: transcription factor TGA3 [K14431]
106405010: transcription factor PERIANTHIA-like [K14431]
106412233: transcription factor TGA9 isoform X1 [K14431]
106416410: transcription factor TGA4 isoform X1 [K14431]
106418554: transcription factor TGA6 isoform X1 [K14431]
106419049: transcription factor TGA2 [K14431]
106419453: transcription factor TGA10 isoform X1 [K14431]
106419467: transcription factor TGA4 isoform X2 [K14431]
106420023: transcription factor TGA9 isoform X2 [K14431]
106422605: transcription factor TGA5 [K14431]
106425973: transcription factor TGA3 isoform X2 [K14431]
106426352: transcription factor TGA10 isoform X1 [K14431]
106426689: transcription factor TGA4-like isoform X3 [K14431]
106426925: transcription factor TGA1-like [K14431]
106435410: transcription factor TGA6-like isoform X1 [K14431]
106446065: transcription factor TGA2 [K14431]
106448281: transcription factor TGA10 isoform X1 [K14431]
106451231: transcription factor TGA3 isoform X2 [K14431]
106452396: transcription factor TGA6 isoform X1 [K14431]
125574924: transcription factor TGA3-like isoform X1 [K14431]
125574973: transcription factor TGA4 isoform X1 [K14431]
125575248: transcription factor TGA10 isoform X1 [K14431]
125588896: transcription factor TGA1-like [K14431]
125594345: transcription factor TGA1 isoform X1 [K14431]
125594351: transcription factor TGA1 [K14431]
106346026: ABSCISIC ACID-INSENSITIVE 5-like protein 6 [K14432]
106346128: ABSCISIC ACID-INSENSITIVE 5-like protein 4 isoform X1 [K14432]
106346684: ABSCISIC ACID-INSENSITIVE 5-like protein 7 isoform X1 [K14432]
106347676: ABSCISIC ACID-INSENSITIVE 5-like protein 1 isoform X2 [K14432]
106352484: ABSCISIC ACID-INSENSITIVE 5-like protein 8 [K14432]
106363379: ABSCISIC ACID-INSENSITIVE 5-like protein 7 [K14432]
106363526: ABSCISIC ACID-INSENSITIVE 5-like protein 2 [K14432]
106370319: protein FD-like [K14432]
106370503: protein FD [K14432]
106370949: G-box-binding factor 4 [K14432]
106378867: protein FD-like [K14432]
106390804: ABSCISIC ACID-INSENSITIVE 5-like protein 7 isoform X1 [K14432]
106391638: ABSCISIC ACID-INSENSITIVE 5-like protein 3 [K14432]
106391897: protein ABSCISIC ACID-INSENSITIVE 5 [K14432]
106392380: protein ABSCISIC ACID-INSENSITIVE 5-like isoform X1 [K14432]
106392386: ABSCISIC ACID-INSENSITIVE 5-like protein 3 [K14432]
106395791: ABSCISIC ACID-INSENSITIVE 5-like protein 8 [K14432]
106397022: G-box-binding factor 4-like [K14432]
106403018: ABSCISIC ACID-INSENSITIVE 5-like protein 2 isoform X1 [K14432]
106405710: ABSCISIC ACID-INSENSITIVE 5-like protein 4 isoform X1 [K14432]
106410476: G-box-binding factor 4-like [K14432]
106410484: G-box-binding factor 4 [K14432]
106418299: ABSCISIC ACID-INSENSITIVE 5-like protein 7 isoform X1 [K14432]
106422579: ABSCISIC ACID-INSENSITIVE 5-like protein 5 isoform X2 [K14432]
106424466: ABSCISIC ACID-INSENSITIVE 5-like protein 7 [K14432]
106428378: ABSCISIC ACID-INSENSITIVE 5-like protein 7 isoform X1 [K14432]
106431112: ABSCISIC ACID-INSENSITIVE 5-like protein 3 [K14432]
106436713: ABSCISIC ACID-INSENSITIVE 5-like protein 6 [K14432]
106438563: ABSCISIC ACID-INSENSITIVE 5-like protein 6 [K14432]
106445244: ABSCISIC ACID-INSENSITIVE 5-like protein 2 isoform X1 [K14432]
106447343: LOW QUALITY PROTEIN: protein ABSCISIC ACID-INSENSITIVE 5 [K14432]
106449472: ABSCISIC ACID-INSENSITIVE 5-like protein 2 [K14432]
106449886: bZIP transcription factor 27 isoform X2 [K14432]
106451127: protein ABSCISIC ACID-INSENSITIVE 5 [K14432]
106451468: protein FD [K14432]
106452141: ABSCISIC ACID-INSENSITIVE 5-like protein 1 isoform X1 [K14432]
111197986: protein FD-like [K14432]
111198524: ABSCISIC ACID-INSENSITIVE 5-like protein 5 isoform X1 [K14432]
111201318: bZIP transcription factor 27 [K14432]
111204764: ABSCISIC ACID-INSENSITIVE 5-like protein 7 [K14432]
111207694: protein FD [K14432]
111215322: ABSCISIC ACID-INSENSITIVE 5-like protein 2 [K14432]
125574785: ABSCISIC ACID-INSENSITIVE 5-like protein 2 [K14432]
125578453: ABSCISIC ACID-INSENSITIVE 5-like protein 2 [K14432]
125583764: protein FD-like [K14432]
125604632: ABSCISIC ACID-INSENSITIVE 5-like protein 7 isoform X1 [K14432]
125606403: protein ABSCISIC ACID-INSENSITIVE 5-like [K14432]
106345288: auxin-responsive protein IAA [K14484]
106346047: auxin-responsive protein IAA [K14484]
106347820: auxin-responsive protein IAA [K14484]
106348109: auxin-responsive protein IAA [K14484]
106349447: auxin-responsive protein IAA [K14484]
106352114: auxin-responsive protein IAA [K14484]
106352191: auxin-responsive protein IAA [K14484]
106356870: auxin-responsive protein IAA [K14484]
106358145: auxin-responsive protein IAA [K14484]
106359562: auxin-responsive protein IAA [K14484]
106359565: auxin-responsive protein IAA [K14484]
106364021: auxin-responsive protein IAA [K14484]
106365113: auxin-responsive protein IAA [K14484]
106366639: auxin-responsive protein IAA [K14484]
106367070: auxin-responsive protein IAA [K14484]
106367474: auxin-responsive protein IAA [K14484]
106367504: auxin-responsive protein IAA [K14484]
106367506: auxin-responsive protein IAA [K14484]
106369247: auxin-responsive protein IAA [K14484]
106369249: auxin-responsive protein IAA [K14484]
106369639: auxin-responsive protein IAA [K14484]
106370085: auxin-responsive protein IAA [K14484]
106370104: auxin-responsive protein IAA [K14484]
106370934: auxin-responsive protein IAA [K14484]
106370943: auxin-responsive protein IAA [K14484]
106375512: auxin-responsive protein IAA [K14484]
106380745: auxin-responsive protein IAA [K14484]
106386093: auxin-responsive protein IAA [K14484]
106386635: auxin-responsive protein IAA [K14484]
106388029: auxin-responsive protein IAA [K14484]
106392106: auxin-responsive protein IAA [K14484]
106395020: auxin-responsive protein IAA [K14484]
106395310: auxin-responsive protein IAA [K14484]
106397047: auxin-responsive protein IAA [K14484]
106399043: auxin-responsive protein IAA [K14484]
106399276: auxin-responsive protein IAA [K14484]
106399310: auxin-responsive protein IAA [K14484]
106399391: auxin-responsive protein IAA [K14484]
106399474: auxin-responsive protein IAA [K14484]
106402229: auxin-responsive protein IAA [K14484]
106403322: auxin-responsive protein IAA [K14484]
106405046: auxin-responsive protein IAA [K14484]
106406807: auxin-responsive protein IAA [K14484]
106407193: auxin-responsive protein IAA [K14484]
106409253: auxin-responsive protein IAA [K14484]
106413733: auxin-responsive protein IAA [K14484]
106413947: auxin-responsive protein IAA [K14484]
106415765: auxin-responsive protein IAA [K14484]
106415790: auxin-responsive protein IAA [K14484]
106416115: auxin-responsive protein IAA [K14484]
106416441: auxin-responsive protein IAA [K14484]
106417632: auxin-responsive protein IAA [K14484]
106422875: auxin-responsive protein IAA [K14484]
106423411: auxin-responsive protein IAA [K14484]
106427417: auxin-responsive protein IAA [K14484]
106427431: auxin-responsive protein IAA [K14484]
106427437: auxin-responsive protein IAA [K14484]
106434010: auxin-responsive protein IAA [K14484]
106437792: auxin-responsive protein IAA [K14484]
106439439: auxin-responsive protein IAA [K14484]
106439612: auxin-responsive protein IAA [K14484]
106441245: auxin-responsive protein IAA [K14484]
106444036: auxin-responsive protein IAA [K14484]
106444124: auxin-responsive protein IAA [K14484]
106444285: auxin-responsive protein IAA [K14484]
106444457: auxin-responsive protein IAA [K14484]
106445266: auxin-responsive protein IAA [K14484]
106446437: auxin-responsive protein IAA [K14484]
106449503: auxin-responsive protein IAA [K14484]
106451148: auxin-responsive protein IAA [K14484]
106451786: auxin-responsive protein IAA [K14484]
106451788: auxin-responsive protein IAA [K14484]
106452119: auxin-responsive protein IAA [K14484]
106452205: auxin-responsive protein IAA [K14484]
106453088: auxin-responsive protein IAA [K14484]
106453499: auxin-responsive protein IAA [K14484]
106453515: auxin-responsive protein IAA [K14484]
106453688: auxin-responsive protein IAA [K14484]
106453943: auxin-responsive protein IAA [K14484]
106454444: auxin-responsive protein IAA [K14484]
111200408: auxin-responsive protein IAA [K14484]
111200984: auxin-responsive protein IAA [K14484]
111206375: auxin-responsive protein IAA [K14484]
111207888: auxin-responsive protein IAA [K14484]
111211370: auxin-responsive protein IAA [K14484]
111212783: auxin-responsive protein IAA [K14484]
111213176: auxin-responsive protein IAA [K14484]
125574828: auxin-responsive protein IAA [K14484]
125576417: auxin-responsive protein IAA [K14484]
125578650: auxin-responsive protein IAA [K14484]
125580633: auxin-responsive protein IAA [K14484]
125580949: auxin-responsive protein IAA [K14484]
125580981: auxin-responsive protein IAA [K14484]
125585212: auxin-responsive protein IAA [K14484]
125591576: auxin-responsive protein IAA [K14484]
125603862: auxin-responsive protein IAA [K14484]
125608760: auxin-responsive protein IAA [K14484]
125609008: auxin-responsive protein IAA [K14484]
125610073: auxin-responsive protein IAA [K14484]
106353328: transport inhibitor response 1 [K14485]
106375233: transport inhibitor response 1 [K14485]
106390402: transport inhibitor response 1 [K14485]
106413372: transport inhibitor response 1 [K14485]
106444880: transport inhibitor response 1 [K14485]
111212233: transport inhibitor response 1 [K14485]
106396799: auxin response factor 18 isoform X1 [K14486]
106414111: auxin response factor 9 [K14486]
106431859: auxin response factor 19 [K14486]
106433778: LOW QUALITY PROTEIN: putative auxin response factor 14 [K14486]
106444988: auxin response factor 18-like [K14486]
106447200: auxin response factor 3-like isoform X1 [K14486]
106351034: 4-substituted benzoates-glutamate ligase GH3.12-like [K14487]
106358052: indole-3-acetic acid-amido synthetase GH3.17 [K14487]
106373244: 4-substituted benzoates-glutamate ligase GH3.12-like [K14487]
106377184: indole-3-acetic acid-amido synthetase GH3.3 [K14487]
106395849: indole-3-acetic acid-amido synthetase GH3.17-like [K14487]
106401025: indole-3-acetic acid-amido synthetase GH3.10 [K14487]
106407722: 4-substituted benzoates-glutamate ligase GH3.12-like [K14487]
106432954: probable indole-3-acetic acid-amido synthetase GH3.1 [K14487]
106443597: 4-substituted benzoates-glutamate ligase GH3.12-like [K14487]
125577302: indole-3-acetic acid-amido synthetase GH3.17-like [K14487]
125577674: indole-3-acetic acid-amido synthetase GH3.10-like [K14487]
125581904: 4-substituted benzoates-glutamate ligase GH3.12-like [K14487]
125591644: 4-substituted benzoates-glutamate ligase GH3.12-like [K14487]
106345589: SAUR family protein [K14488]
106345595: SAUR family protein [K14488]
106345699: SAUR family protein [K14488]
106347276: SAUR family protein [K14488]
106347278: SAUR family protein [K14488]
106349048: SAUR family protein [K14488]
106349482: SAUR family protein [K14488]
106351360: SAUR family protein [K14488]
106351449: SAUR family protein [K14488]
106351463: SAUR family protein [K14488]
106351973: SAUR family protein [K14488]
106352468: SAUR family protein [K14488]
106355485: SAUR family protein [K14488]
106356457: SAUR family protein [K14488]
106356616: SAUR family protein [K14488]
106356792: SAUR family protein [K14488]
106356964: SAUR family protein [K14488]
106357387: SAUR family protein [K14488]
106357414: SAUR family protein [K14488]
106358231: SAUR family protein [K14488]
106359748: SAUR family protein [K14488]
106359749: SAUR family protein [K14488]
106359750: SAUR family protein [K14488]
106359873: SAUR family protein [K14488]
106360033: SAUR family protein [K14488]
106360034: SAUR family protein [K14488]
106360035: SAUR family protein [K14488]
106360335: SAUR family protein [K14488]
106361648: SAUR family protein [K14488]
106363251: SAUR family protein [K14488]
106363437: SAUR family protein [K14488]
106364172: SAUR family protein [K14488]
106365107: SAUR family protein [K14488]
106365233: SAUR family protein [K14488]
106369880: SAUR family protein [K14488]
106370226: SAUR family protein [K14488]
106370522: SAUR family protein [K14488]
106370664: SAUR family protein [K14488]
106371281: SAUR family protein [K14488]
106371710: SAUR family protein [K14488]
106374191: SAUR family protein [K14488]
106374192: SAUR family protein [K14488]
106374195: SAUR family protein [K14488]
106374197: SAUR family protein [K14488]
106374198: SAUR family protein [K14488]
106374240: SAUR family protein [K14488]
106374283: SAUR family protein [K14488]
106374383: SAUR family protein [K14488]
106374674: SAUR family protein [K14488]
106374955: SAUR family protein [K14488]
106375083: SAUR family protein [K14488]
106375294: SAUR family protein [K14488]
106377127: SAUR family protein [K14488]
106377925: SAUR family protein [K14488]
106379378: SAUR family protein [K14488]
106380039: SAUR family protein [K14488]
106380776: SAUR family protein [K14488]
106380777: SAUR family protein [K14488]
106380781: SAUR family protein [K14488]
106380785: SAUR family protein [K14488]
106380786: SAUR family protein [K14488]
106380788: SAUR family protein [K14488]
106380790: SAUR family protein [K14488]
106380791: SAUR family protein [K14488]
106380792: SAUR family protein [K14488]
106380960: SAUR family protein [K14488]
106385119: SAUR family protein [K14488]
106385120: SAUR family protein [K14488]
106385121: SAUR family protein [K14488]
106385277: SAUR family protein [K14488]
106385304: SAUR family protein [K14488]
